# Protein homeostasis > protein quality control > ER Quality Control (ERQC) machinery > BiP chaperone system > co-chaperone (P58/ERdj6)

Organism: Salvia bowleyana
Source: MapMan bin assignment (PLAZA 5.0)

Genes assigned to this bin (3):
- SalBow5G2506
- SalBow5G1413
- SalBow5G5390

Identifier: 19.1.1.2.3
Parent bin: Protein homeostasis > protein quality control > ER Quality Control (ERQC) machinery > BiP chaperone system
